Organism: Clostridium luticellarii. Proteins placed by automatic annotation (unreviewed entries).

Sub-pathway: AMP from ADP
Step 1 of 1: adenylate kinase (EC 2.7.4.3). Genes: adk (CLLU_02180, A0A2T0BS71)
  AMP + ATP = 2 ADP [RHEA:12973]

Sub-pathway: AMP from adenine
Step 1 of 1: adenine phosphoribosyltransferase (EC 2.4.2.7). Genes: apt (CLLU_22520, A0A2T0BLN4)
  AMP + diphosphate = 5-phospho-alpha-D-ribose 1-diphosphate + adenine [RHEA:16609]

Pathway: AMP biosynthesis via salvage pathway (purine metabolism) in Clostridium luticellarii.
